A KEGG organism pathway
Organism: Massilia endophytica (Prokaryotes > Bacteria > Betaproteobacteria > Massilia)
The steps and any description are KEGG's general ones. This genome's genes are matched to them by orthology.

Genes:
  mfd (LSQ66_08030): transcription-repair coupling factor [K03723; EC 5.6.2.4]
  uvrA (LSQ66_22940): excinuclease ABC subunit UvrA [K03701]
  uvrB (LSQ66_13780): excinuclease ABC subunit UvrB [K03702]
  uvrC (LSQ66_12255): excinuclease ABC subunit UvrC [K03703]
  LSQ66_01080: UvrD-helicase domain-containing protein [K03657; EC 5.6.2.4]
  polA (LSQ66_01100): DNA polymerase I [K02335; EC 2.7.7.7]
  ligA (LSQ66_10620): NAD-dependent DNA ligase LigA [K01972; EC 6.5.1.2]
  LSQ66_06540: ATP-dependent DNA helicase [K10844; EC 5.6.2.3]

Name of this pathway: Nucleotide excision repair - Massilia endophytica
KEGG pathway meny03420
Class: Genetic Information Processing > Replication and repair

Nucleotide excision repair (NER) is a mechanism to recognize and repair bulky DNA damage caused by compounds, environmental carcinogens, and exposure to UV-light. In humans hereditary defects in the NER pathway are linked to at least three diseases: xeroderma pigmentosum (XP), Cockayne syndrome (CS), and trichothiodystrophy (TTD). The repair of damaged DNA involves at least 30 polypeptides within two different sub-pathways of NER known as transcription-coupled repair (TCR-NER) and global genome repair (GGR-NER). TCR refers to the expedited repair of lesions located in the actively transcribed strand of genes by RNA polymerase II (RNAP II). In GGR-NER the first step of damage recognition involves XPC-hHR23B complex together with XPE complex (in prokaryotes, uvrAB complex). The following steps of GGR-NER and TCR-NER are similar.
